Gut microbiome atlas model msp_1526: Valine, leucine and isoleucine degradation
Organism: unclassified Succinatimonas (metagenomic species pangenome msp_1526)
4 reactions.
The model file names no subsystems; reactions are grouped by the subsystem or pathway that their identifiers have in BiGG, VMH, KEGG or MetaCyc, so a group may be only a fragment of its pathway.

1. L-Leucine:2-oxoglutarate aminotransferase, EC 2.6.1.42, 2.6.1.6, 2.6.1.67
   2-Oxoglutarate + L-Leucine ⇌ L-Glutamate + 4MOP  (cytosol)

2. L-Valine:2-oxoglutarate aminotransferase, EC 2.6.1.42, 2.6.1.6
   2-Oxoglutarate + L-Valine ⇌ L-Glutamate + 3-Methyl-2-oxobutanoate  (cytosol)

3. L-Isoleucine:2-oxoglutarate aminotransferase, EC 2.6.1.42
   2-Oxoglutarate + L-Isoleucine ⇌ L-Glutamate + 3MOP  (cytosol)

4. (S)-Methylmalonate semialdehyde:NAD+ oxidoreductase, EC 1.2.1.3
   H2O + NAD + 3-Oxo-2-methylpropanoate → NADH + 2 H+ + Methylmalonate  (cytosol)